Lipoprotein biosynthesis (signal peptide cleavage) in Motilimonas pumila

Class: Protein modification. Proteins placed by automatic annotation (unreviewed entries).

Other members. Genes: lspA (D1Z90_18170, A0A418YAE7)
